Organism: Afipia massiliensis. Proteins placed by automatic annotation (unreviewed entries).

Sub-pathway: heme O from protoheme
Step 1 of 1: heme o synthase (EC 2.5.1.141). Genes: ctaB (YH63_005595, A0A4U6BM36)
  heme b + (2E,6E)-farnesyl diphosphate + H2O = Fe(II)-heme o + diphosphate [RHEA:28070]

Pathway: heme O biosynthesis (porphyrin-containing compound metabolism) in Afipia massiliensis.
